# IL19
Organism: Macaca mulatta

Receptors in cell-cell communication lists:
- IL20RA: listed by ConnectomeDB2025; inferred from the human pair; PMID 11564763, 12351624
- IL20RB: listed by ConnectomeDB2025; inferred from the human pair; PMID 11564763, 12351624